L-methionine biosynthesis via de novo pathway in Corynebacterium efficiens YS-314

Class: Amino-acid biosynthesis. Proteins placed by automatic annotation (unreviewed entries).

Sub-pathway: L-homoserine from L-aspartate
Step 2 of 3: aspartate-semialdehyde dehydrogenase (EC 1.2.1.11). Genes: asd (Q8FU01)
  L-aspartate 4-semialdehyde + phosphate + NADP(+) = 4-phospho-L-aspartate + NADPH + H(+) [RHEA:24284]
Step 3 of 3: homoserine dehydrogenase (EC 1.1.1.3). Genes: Q8FQ45
  L-homoserine + NAD(+) = L-aspartate 4-semialdehyde + NADH + H(+) [RHEA:15757]
  L-homoserine + NADP(+) = L-aspartate 4-semialdehyde + NADPH + H(+) [RHEA:15761]

Sub-pathway: L-methionine from L-homocysteine (MetH route)
Step 1 of 1: methionine synthase (EC 2.1.1.13). Genes: Q8FTD2
  (6S)-5-methyl-5,6,7,8-tetrahydrofolate + L-homocysteine = (6S)-5,6,7,8-tetrahydrofolate + L-methionine [RHEA:11172]
